A KEGG organism pathway
Organism: Sesamum indicum (sesame) (Eukaryotes > Plants > Eudicots > Sesame family)
Genes are placed on KEGG's reference pathway by orthology. The organism may not use every step.

Reaction sequence 1:
Step 1: 1-Phosphatidyl-D-myo-inositol => (GlcNAc)1 (Ino-P)1. UDP-N-acetyl-D-glucosamine + 1-Phosphatidyl-D-myo-inositol <=> UDP + G00143 (R05916, EC 2.4.1.198). Catalysed by phosphatidylinositol N-acetylglucosaminyltransferase subunit A: 105155752, 105155762; phosphatidylinositol N-acetylglucosaminyltransferase subunit H: 105178658; phosphatidylinositol N-acetylglucosaminyltransferase subunit C: SETH1 (105161710); phosphatidylinositol N-acetylglucosaminyltransferase subunit Q: 105162571; phosphatidylinositol N-acetylglucosaminyltransferase subunit P: 105167283, 105173439; dolichol phosphate-mannose biosynthesis regulatory protein: DPMS2 (105165146).
Step 2: (GlcNAc)1 (Ino-P)1 => (GlcN)1 (Ino-P)1. G00143 + H2O <=> G00144 + Acetate (R05917, EC 3.5.1.89). Catalysed by N-acetylglucosaminylphosphatidylinositol deacetylase: 105158225.
Step 3: (GlcN)1 (Ino-P)1 => (GlcN)1 (Ino(acyl)-P)1. G00144 + Palmitoyl-CoA <=> G00145 + CoA (R05918, EC 2.3.-.-). Catalysed by glucosaminylphosphatidylinositol acyltransferase: 105160518.
Step 4: (GlcN)1 (Ino(acyl)-P)1 => (GlcN)1 (Ino(acyl)-P)1 (Man)1. Dolichyl phosphate D-mannose + G00145 <=> Dolichyl phosphate + G00146 (R05919, EC 2.4.1.-). Catalysed by GPI mannosyltransferase 1 subunit M: 105161183, 105178252; GPI mannosyltransferase 1 subunit X: 105155997.
Step 5: (GlcN)1 (Ino(acyl)-P)1 (Man)1 <=> (GlcN)1 (Ino(acyl)-P)1 (Man)2. G00146 + Dolichyl phosphate D-mannose <=> G13128 + Dolichyl phosphate (R12350, EC 2.4.1.-). Catalysed by GPI mannosyltransferase 2: 105157964.
Step 6: (GlcN)1 (Ino(acyl)-P)1 (Man)2 <=> (GlcN)1 (Ino(acyl)-P)1 (Man)2 (EtN)1 (P)1. G13128 + Phosphatidylethanolamine <=> G00148 + 1,2-Diacyl-sn-glycerol (R12351, EC 2.7.-.-). Catalysed by GPI ethanolamine phosphate transferase 1: 105177168.
Step 7: (GlcN)1 (Ino(acyl)-P)1 (Man)2 (EtN)1 (P)1 => (GlcN)1 (Ino(acyl)-P)1 (Man)3 (EtN)1 (P)1. Dolichyl phosphate D-mannose + G00148 <=> Dolichyl phosphate + G00149 (R05922, EC 2.4.1.-). Catalysed by GPI mannosyltransferase 3: 105162874.
Step 8: (GlcN)1 (Ino(acyl)-P)1 (Man)3 (EtN)1 (P)1 => (GlcN)1 (Ino(acyl)-P)1 (Man)3 (EtN)2 (P)2. Phosphatidylethanolamine + G00149 <=> 1,2-Diacyl-sn-glycerol + G13044 (R08107, EC 2.7.-.-). Catalysed by GPI ethanolamine phosphate transferase 2/3 subunit F: 105158291; GPI ethanolamine phosphate transferase 3 subunit O: 105158836.
Step 9: (GlcN)1 (Ino(acyl)-P)1 (Man)3 (EtN)2 (P)2 => (GlcN)1 (Ino(acyl)-P)1 (Man)3 (EtN)3 (P)3. Phosphatidylethanolamine + G13044 <=> 1,2-Diacyl-sn-glycerol + G13152 (R12702, EC 2.7.-.-). Catalysed by GPI ethanolamine phosphate transferase 2/3 subunit F: 105158291; ethanolamine phosphate transferase 2 subunit G: 105176397.

Reaction sequence 2 (genes listed for only part of it):
Step 1: C22970 => C22971. C22970 + H2O <=> C22971 + Hexadecanoic acid (R13398, EC 3.-.-.-). Catalysed by GPI inositol-deacylase: 105177380.
Step 2: C22971 => C22963. C22971 + H2O <=> C22963 + Ethanolamine phosphate (R13399, EC 3.1.-.-). Catalysed by ethanolamine phosphate phosphodiesterase: 105167827.
Step 3: C22963 => C22964. C22963 + H2O <=> C22964 + Unsaturated fatty acid (R13394, EC 3.1.1.-). Catalysed by post-GPI attachment to proteins factor 3: 105160524, 105166104, 105176515.
Step 4: C22964 => C22965. Reaction R13396. No gene is listed for this step.

Further reactions:
(GlcN)1 (Ino(acyl)-P)1 (Man)4 (EtN)1 (P)1 + Phosphatidylethanolamine => (GlcN)1 (Ino(acyl)-P)1 (Man)4 (EtN)2 (P)2. Phosphatidylethanolamine + G00140 <=> 1,2-Diacyl-sn-glycerol + G00141 (R05923, EC 2.7.-.-). Catalysed by GPI ethanolamine phosphate transferase 2/3 subunit F: 105158291; GPI ethanolamine phosphate transferase 3 subunit O: 105158836.
(GlcN)1 (Ino(acyl)-P)1 (Man)4 (EtN)2 (P)2 + Phosphatidylethanolamine => (GlcN)1 (Ino(acyl)-P)1 (Man)4 (EtN)3 (P)3. Phosphatidylethanolamine + G00141 <=> 1,2-Diacyl-sn-glycerol + G00151 (R05924, EC 2.7.-.-). Catalysed by GPI ethanolamine phosphate transferase 2/3 subunit F: 105158291; ethanolamine phosphate transferase 2 subunit G: 105176397.
C22972 => Hexadecanoic acid + C22966. C22972 + H2O <=> C22966 + Hexadecanoic acid (R12687, EC 3.-.-.-). Catalysed by GPI inositol-deacylase: 105177380.

Other genes on the map:
105176340: glycosylphosphatidylinositol anchor attachment 1 protein [K05289]
LOC105176834 (105176834): putative GPI-anchor transamidase [K05290]
105177114: GPI transamidase component PIG-S [K05291]
105170147: GPI transamidase component PIG-T [K05292]
105157484: phosphatidylinositol glycan anchor biosynthesis class U protein [K05293]

Name of this pathway: Glycosylphosphatidylinositol (GPI)-anchor biosynthesis - Sesamum indicum (sesame)
KEGG pathway sind00563
Class: Metabolism > Glycan biosynthesis and metabolism

Cell surface proteins can be attached to the cell membrane via the glycolipid structure called glycosylphosphatidylinositol (GPI) anchor. Hundreds of GPI-anchored proteins have been identified in many eukaryotes ranging from protozoa and fungi to mammals. All protein-linked GPI anchors share a common core structure, characterized by the substructure Man (a1-4) GlcN (a1-6) myo-inositol-1P-lipid. Biosynthesis of GPI anchors proceeds in three stages: (i) preassembly of a GPI precursor in the ER membrane, (ii) attachment of the GPI to the C-terminus of a newly synthesized protein in the lumen of the ER, and (iii) lipid remodeling and/or carbohydrate side-chain modifications in the ER and the Golgi. Defects of GPI anchor biosynthesis gene result in a genetic disorder, paroxysmal nocturnal hemoglobinuria.
